Glutathione biosynthesis in Pseudovibrio denitrificans

Class: Sulfur metabolism. Proteins placed by automatic annotation (unreviewed entries).

Sub-pathway: glutathione from L-cysteine and L-glutamate
Step 1 of 2: glutamate--cysteine ligase (EC 6.3.2.2). Genes: gshA (SAMN05444141_10895, A0A1I7DB73)
  L-cysteine + L-glutamate + ATP = gamma-L-glutamyl-L-cysteine + ADP + phosphate + H(+) [RHEA:13285]
Step 2 of 2: glutathione synthase (EC 6.3.2.3). Genes: gshB (SAMN05444141_103371, A0A1I7AUK3)
  gamma-L-glutamyl-L-cysteine + glycine + ATP = glutathione + ADP + phosphate + H(+) [RHEA:13557]
